L-threonine biosynthesis in Rhodophyticola porphyridii

Class: Amino-acid biosynthesis. Proteins placed by automatic annotation (unreviewed entries).

Sub-pathway: L-threonine from L-aspartate
Step 1 of 5: aspartate kinase (EC 2.7.2.4). Genes: D9R08_04600 (A0A3L9Y271)
  L-aspartate + ATP = 4-phospho-L-aspartate + ADP [RHEA:23776]
Step 2 of 5: aspartate-semialdehyde dehydrogenase (EC 1.2.1.11). Genes: asd (D9R08_07800, A0A3L9Y6I7)
  L-aspartate 4-semialdehyde + phosphate + NADP(+) = 4-phospho-L-aspartate + NADPH + H(+) [RHEA:24284]
Step 5 of 5: threonine synthase (EC 4.2.3.1). Genes: D9R08_05135 (A0A3L9YAL8)
  O-phospho-L-homoserine + H2O = L-threonine + phosphate [RHEA:10840]

Not placed at a step:
Other members. Genes: D9R08_16880 (A0A3L9XX04)
